Organism: Chryseobacterium artocarpi. Proteins placed by automatic annotation (unreviewed entries).

Sub-pathway: L-proline from L-glutamate 5-semialdehyde
Step 1 of 1: pyrroline-5-carboxylate reductase (EC 1.5.1.2). Genes: proC (BBI01_11820, A0A1B8ZG92)
  L-proline + NAD(+) = (S)-1-pyrroline-5-carboxylate + NADH + 2 H(+) [RHEA:14105]
  L-proline + NADP(+) = (S)-1-pyrroline-5-carboxylate + NADPH + 2 H(+) [RHEA:14109]

Not placed at a step:
Other members. Genes: BBI01_13535 (A0A1B8ZH59)

Pathway: L-proline biosynthesis (amino-acid biosynthesis) in Chryseobacterium artocarpi.
